DTDP-L-rhamnose biosynthesis in Algoriphagus yeomjeoni

Class: Carbohydrate biosynthesis. Proteins placed by automatic annotation (unreviewed entries).

Member: dTDP-4-dehydrorhamnose 3,5-epimerase (EC 5.1.3.13). Genes: LV83_00065 (A0A327PRP1)
  dTDP-4-dehydro-6-deoxy-alpha-D-glucose = dTDP-4-dehydro-beta-L-rhamnose [RHEA:16969]
Member: dTDP-4-dehydrorhamnose reductase (EC 1.1.1.133). Genes: LV83_01167 (A0A327PL93)
  dTDP-beta-L-rhamnose + NADP(+) = dTDP-4-dehydro-beta-L-rhamnose + NADPH + H(+) [RHEA:21796]
